A KEGG organism pathway
Organism: Pedobacter aquae (Prokaryotes > Bacteria > Bacteroidota > Pedobacter)
Projected from a reference pathway through KEGG orthologs, so not all of it need apply to this organism.

Reactions
* 5-Oxopentanoate <=> Glutarate. 5-Oxopentanoate + NAD+ + H2O <=> Glutarate + NADH + H+ (R02401, EC 1.2.1.20). Catalysed by succinate-semialdehyde dehydrogenase / glutarate-semialdehyde dehydrogenase: FYC62_07330.
* Glutaryl-CoA => Crotonoyl-CoA. Glutaryl-CoA + Electron-transferring flavoprotein <=> Crotonoyl-CoA + Reduced electron-transferring flavoprotein + CO2 (R02488, EC 1.3.8.6). Catalysed by glutaryl-CoA dehydrogenase: FYC62_05510, FYC62_02200.
* Acetoacetyl-CoA => Acetyl-CoA. 2 Acetyl-CoA <=> CoA + Acetoacetyl-CoA (R00238, EC 2.3.1.9). Catalysed by acetyl-CoA C-acetyltransferase: FYC62_07670.
* L-2-Aminoadipate 6-semialdehyde <=> L-2-Aminoadipate (R13037). Catalysed by L-aminoadipate-semialdehyde dehydrogenase: FYC62_13345.
* [Dihydrolipoyllysine-residue succinyltransferase] S-glutaryldihydrolipoyllysine => Glutaryl-CoA. Glutaryl-CoA + Enzyme N6-(dihydrolipoyl)lysine <=> CoA + [Dihydrolipoyllysine-residue succinyltransferase] S-glutaryldihydrolipoyllysine (R02571, EC 2.3.1.61). Catalysed by 2-oxoglutarate dehydrogenase E2 component (dihydrolipoamide succinyltransferase): FYC62_07455, odhB (FYC62_11070).
* Enzyme N6-(dihydrolipoyl)lysine => Enzyme N6-(lipoyl)lysine. Enzyme N6-(dihydrolipoyl)lysine + NAD+ <=> Enzyme N6-(lipoyl)lysine + NADH + H+ (R07618, EC 1.8.1.4). Catalysed by dihydrolipoyl dehydrogenase: lpdA (FYC62_08260).

This pathway is Lysine degradation - Pedobacter aquae.
KEGG pathway pej00310
Class: Metabolism > Amino acid metabolism
